Organism: Homo sapiens

Components:
1. FABP6 (Gastrotropin, UniProt P51161)
2. SYNPO2 (Synaptopodin-2, UniProt Q9UMS6)

hu.MAP: huMAP3_01408.1
Evidence: machine learning method evidence used in automatic assertion (ECO:0008004)

Complex: Predicted complex FABP6-SYNPO2
Complex Portal accession: CPX-20881